Steroid hormone biosynthesis in unclassified Muribaculaceae (metagenomic species pangenome msp_1984)
Subsystem of Gut microbiome atlas model msp_1984, a genome-scale metabolic model of unclassified Muribaculaceae (metagenomic species pangenome msp_1984). It holds 8 reactions.
The model file names no subsystems; reactions are grouped by the subsystem or pathway that their identifiers have in BiGG, VMH, KEGG or MetaCyc, so a group may be only a fragment of its pathway.

1. Cortisol:NADP+ 11-oxidoreductase, EC 1.1.1.146
   NADPH + H+ + Cortisone → NADP + Cortisol  (cytosol)

2. Corticosterone:NADP+ 11-oxidoreductase, EC 1.1.1.146
   NADP + Corticosterone ⇌ NADPH + H+ + 11-Dehydrocorticosterone  (cytosol)

3. 11beta-Hydroxyandrost-4-ene-3,17-dione:NADP+ 11-oxidoreductase, EC 1.1.1.146
   NADP + 4-Androsten-11beta-ol-3,17-dione ⇌ NADPH + H+ + Adrenosterone  (cytosol)

4. Cortolone:NAD+ oxidoreductase, EC 1.1.1.53
   NADH + H+ + Urocortisone → NAD + Cortolone  (cytosol)

5. Cortol:NAD+ oxidoreductase, EC 1.1.1.53
   NADH + H+ + Urocortisol → NAD + Cortol  (cytosol)

6. Tetrahydrocorticosterone:NADP+ 11-oxidoreductase, EC 1.1.1.146
   NADP + Tetrahydrocorticosterone ⇌ NADPH + H+ + 5beta-Pregnane-3alpha,21-diol-11,20-dione  (cytosol)

7. 3alpha,20alpha,21-Trihydroxy-5beta-pregnane-11-one:NAD+, EC 1.1.1.53
   NADH + H+ + 5beta-Pregnane-3alpha,21-diol-11,20-dione → NAD + 3alpha,20alpha,21-Trihydroxy-5beta-pregnane-11-one  (cytosol)

8. Pregnanediol:NAD+ oxidoreductase, EC 1.1.1.53
   NADH + H+ + 3alpha-Hydroxy-5beta-pregnane-20-one → NAD + Diol  (cytosol)